Organism: Callithrix jacchus

Receptors in cell-cell communication lists:
ROBO3: listed by ConnectomeDB2025; inferred from the human pair; PMID 26586761

Ligand: NELL2